MapMan bin: Photosynthesis > calvin cycle > sedoheptulose-1,7-bisphosphatase
Species: Glycine max
Database: MapMan bin assignment (PLAZA 5.0)
Identifier: 1.2.8
Parent bin: Photosynthesis > calvin cycle

Genes assigned to this bin (2):
- LOC100788090 (sedoheptulose-1,7-bisphosphatase, chloroplastic)
- LOC100786122 (sedoheptulose-1,7-bisphosphatase, chloroplastic)
